EMBL GEMs Paenibacillus chitinolyticus NBRC 15660: Reactions with no subsystem
Organism: Paenibacillus chitinolyticus NBRC 15660
18 reactions and 17 genes.

- Arsenate + Reduced thioredoxin => Arsenite + H2O + Oxidized thioredoxin in the cytosol. Arsenate reductase (thioredoxin) (EC 1.20.4.4), encoded by arsC.
- L-Glutamate + Mercaptopyruvate => 2-Oxoglutarate + L-Cysteine in the cytosol. Cysteine transaminase irreversible (EC 2.6.1.3), encoded by PC41400_RS25150.
- L-Cysteine + H+ + Nicotinamide adenine dinucleotide phosphate - reduced => L-Alanine + Hydrogen sulfide + Nicotinamide adenine dinucleotide phosphate in the cytosol. Cysteine lyase (nadph), encoded by PC41400_RS02025.
- 0.000215957 10-Formyltetrahydrofolate + 0.497466 L-Alanine + 0.000215957 S-Adenosyl-L-methionine + 0.286451 L-Arginine + 0.233442 L-Asparagine + 0.233442 L-Aspartate + 52.4155 ATP + 0.00504062 Calcium + 0.00504062 Chloride + 0.000557809 Coenzyme A + 9.68419e-05 Co2+ + 0.129292 CTP + 0.000686609 Cu2+ + 0.0886878 L-Cysteine + 0.0253397 DATP + 0.0261638 DCTP + 0.0261638 DGTP + 0.0253397 DTTP + 0.000215957 Flavin adenine dinucleotide oxidized + 0.00650293 Fe2+ + 0.00756142 Fe3+ + 0.254849 L-Glutamine + 0.254849 L-Glutamate + 0.59329 Glycine + 0.208303 GTP + 47.0666 H2O + 0.0917461 L-Histidine + 0.281354 L-Isoleucine + 0.189029 Potassium + 0.436303 L-Leucine + 0.332324 L-Lysine + 0.148832 L-Methionine + 0.00840103 Magnesium + 0.000215957 5,10-Methylenetetrahydrofolate + 0.000669178 Mn2+ + 9.68419e-05 Menaquinol 8 + 0.00177318 Nicotinamide adenine dinucleotide + 0.000432883 Nicotinamide adenine dinucleotide phosphate + 0.179414 L-Phenylalanine + 0.214074 L-Proline + 0.000215957 Pyridoxal 5'-phosphate + 0.000215957 Riboflavin + 0.208977 L-Serine + 0.004201 Sulfate + 0.000215957 5,6,7,8-Tetrahydrofolate + 0.000215957 Thiamine diphosphate + 0.245675 L-Threonine + 0.0550478 L-Tryptophan + 0.133541 L-Tyrosine + 0.0968419 Undecaprenyl-diphospho-N-acetylmuramoyl-(N-acetylglucosamine)-L-ala-D-glu-meso-2,6-diaminopimeloyl-D-ala-D-ala + 0.139553 UTP + 0.409798 L-Valine + 0.000330231 Zinc => 52.2462 ADP + 52.2462 H+ + 52.242 Phosphate + 0.749462 Diphosphate in the cytosol. Biomass reaction, no gene assigned.
- L-Cysteine + O-Succinyl-L-homoserine => H+ + Succinate + L Cystathionine in the cytosol. O succinylhomoserine lyase  L cysteine, encoded by PC41400_RS07110.
- H2O + L Cystathionine => 2-Oxobutanoate + L-Cysteine + Ammonium in the cytosol. Cystathionine g lyase, encoded by PC41400_RS07115.
- H2O + L Cystathionine => L-Homocysteine + Ammonium + Pyruvate in the cytosol. Cystathionine b lyase, encoded by PC41400_RS07115.
- Reduced FMN + Nicotinamide adenine dinucleotide phosphate => FMN + H+ + Nicotinamide adenine dinucleotide phosphate - reduced in the cytosol. NAD(P)H-flavin oxidoreductase (EC 1.5.1.39), encoded by PC41400_RS09900.
- Oxidized glutathione + 2 H2O <=> 2 Reduced glutathione + Hydrogen peroxide in the extracellular space. Glutathione peroxidase, encoded by PC41400_RS04560.
- Acetoacetyl-CoA + H+ + Nicotinamide adenine dinucleotide - reduced <=> Nicotinamide adenine dinucleotide + S 3 Hydroxybutyryl CoA in the cytosol. 3 hydroxyacyl CoA dehydrogenase  acetoacetyl CoA, encoded by PC41400_RS11950 or PC41400_RS20805.
- S 3 Hydroxybutyryl CoA <=> Crotonoyl-CoA + H2O in the cytosol. 3 hydroxyacyl CoA dehydratase  3 hydroxybutanoyl CoA, no gene assigned.
- 5-Formamido-1-(5-phospho-D-ribosyl)imidazole-4-carboxamide => H2O + IMP in the cytosol. IMP cyclohydrolase (EC 3.5.4.10), encoded by purH.
- (S)-2-Acetolactate + H+ + Nicotinamide adenine dinucleotide phosphate - reduced => (R)-2,3-Dihydroxy-3-methylbutanoate + Nicotinamide adenine dinucleotide phosphate in the cytosol. Acetohydroxy acid isomeroreductase (EC 1.1.1.86), encoded by ilvC.
- Coenzyme A + Nicotinamide adenine dinucleotide + 2R 2 Methyl 3 oxopropanoate => CO2 + Nicotinamide adenine dinucleotide - reduced + Propanoyl-CoA in the cytosol. Methylmalonate semialdehyde dehydrogenase, encoded by PC41400_RS07715.
- Nicotinate D-ribonucleotide + Diphosphate <=> H+ + Nicotinate + 5-Phospho-alpha-D-ribose 1-diphosphate in the cytosol. Nicotinate phosphoribosyltransferase, encoded by PC41400_RS23835.
- 3-Phospho-D-glyceroyl phosphate + ADP <=> 3-Phospho-D-glycerate + ATP in the cytosol. Phosphoglycerate kinase, encoded by PC41400_RS03515.
- 3-Phospho-D-glycerate <=> D-Glycerate 2-phosphate in the cytosol. Phosphoglycerate mutase (EC 5.4.2.12), encoded by gpmI or PC41400_RS27970.
- L-Glutamate + N-Succinyl-2-L-amino-6-oxoheptanedioate => 2-Oxoglutarate + N-Succinyl-LL-2,6-diaminoheptanedioate in the cytosol. Succinyldiaminopimelate transaminase (EC 2.6.1.17), encoded by PC41400_RS02740.